MapMan bin: External stimuli response > light > red/far red light
Species: Calamus simplicifolius
Database: MapMan bin assignment (PLAZA 5.0)
Identifier: 26.1.1
Parent bin: External stimuli response > light
Child terms with annotated genes: External stimuli response > light > red/far red light > phytochrome photoreceptor (PHY) (5); External stimuli response > light > red/far red light > PHY-A translocation regulator (FHY1/FHL) (1); External stimuli response > light > red/far red light > substrate adaptor module of CUL4-DDB1 ubiquitin ligase complex (1); External stimuli response > light > red/far red light > substrate adaptor of  phytochrome signalling SCF ubiquitin ligase (EID1) (2); External stimuli response > light > red/far red light > substrate adaptor of phytochrome signalling SCF ubiquitin ligase (AFR) (3); External stimuli response > light > red/far red light > transcriptional regulator (PIF) (4); External stimuli response > light > red/far red light > phytochrome-mediated agravitropism (2)

External stimuli response > light > red/far red light > phytochrome photoreceptor (PHY) (5):
CALSI_Maker00042942, CALSI_Maker00032040, CALSI_Maker00024521, CALSI_Maker00021426, CALSI_Maker00000878

External stimuli response > light > red/far red light > PHY-A translocation regulator (FHY1/FHL) (1):
CALSI_Maker00011138

External stimuli response > light > red/far red light > substrate adaptor module of CUL4-DDB1 ubiquitin ligase complex (1):
CALSI_Maker00036246

External stimuli response > light > red/far red light > substrate adaptor of  phytochrome signalling SCF ubiquitin ligase (EID1) (2):
CALSI_Maker00040997, CALSI_Maker00017878

External stimuli response > light > red/far red light > substrate adaptor of phytochrome signalling SCF ubiquitin ligase (AFR) (3):
CALSI_Maker00001066, CALSI_Maker00045161, CALSI_Maker00035626

External stimuli response > light > red/far red light > transcriptional regulator (PIF) (4):
CALSI_Maker00034646, CALSI_Maker00048073, CALSI_Maker00034072, CALSI_Maker00020966

External stimuli response > light > red/far red light > phytochrome-mediated agravitropism (2):
CALSI_Maker00002570, CALSI_Maker00027940
